Cell cycle organisation > DNA replication > preinitiation > origin recognition complex > component ORC5
Marchantia polymorpha, MapMan bin assignment (PLAZA 5.0)

Identifier: 13.2.1.1.5
Parent bin: Cell cycle organisation > DNA replication > preinitiation > origin recognition complex

Genes assigned to this bin (1):
- Mapoly0177s0008
